DTTP biosynthesis in Trichoplusia ni

Class: Pyrimidine metabolism. Proteins placed by automatic annotation (unreviewed entries).

Member: thymidylate synthase (EC 2.1.1.45). Genes: LOC113508501 (A0A7E5X405)
  dUMP + (6R)-5,10-methylene-5,6,7,8-tetrahydrofolate = 7,8-dihydrofolate + dTMP [RHEA:12104]
